Organism: Triticum aestivum
Source: MapMan bin assignment (PLAZA 5.0)

MIP family (132):
- LOC100037531 (probable aquaporin TIP2-2)
- LOC100037609 (aquaporin PIP1-3/PIP1-4)
- LOC100037645 (probable aquaporin TIP2-2)
- LOC100127063 (aquaporin PIP2-5)
- LOC100127064 (aquaporin PIP2-5)
- LOC100127065 (probable aquaporin TIP2-1)
- LOC100127066 (probable aquaporin TIP1-2)
- LOC100127087 (probable aquaporin PIP2-6)
- LOC100682398 (aquaporin NIP2-2)
- LOC100859943 (aquaporin NIP2-1)
- LOC100859959 (probable aquaporin TIP3-1)
- LOC123041656 (probable aquaporin TIP3-2)
- LOC123041819 (aquaporin TIP2-3)
- LOC123042842 (aquaporin PIP1-3/PIP1-4-like)
- LOC123043385 (probable aquaporin PIP2-6)
- LOC123044490 (aquaporin PIP2-1)
- LOC123046092 (aquaporin PIP2-5)
- LOC123046093 (aquaporin PIP2-5)
- LOC123048490 (aquaporin NIP3-1)
- LOC123049623 (probable aquaporin TIP3-2)
- LOC123049783 (probable aquaporin TIP5-1)
- LOC123049784 (aquaporin TIP2-3)
- LOC123051255 (probable aquaporin PIP2-6)
- LOC123053974 (aquaporin PIP2-5)
- LOC123054192 (aquaporin PIP1-3/PIP1-4)
- LOC123058173 (probable aquaporin TIP4-2)
- LOC123059776 (aquaporin NIP4-1)
- LOC123060606 (aquaporin NIP1-2-like)
- LOC123065225 (aquaporin TIP4-4)
- LOC123065226 (probable aquaporin TIP4-2)
- LOC123067619 (aquaporin NIP3-3-like)
- LOC123069168 (aquaporin NIP1-2)
- LOC123072891 (probable aquaporin TIP1-2)
- LOC123073592 (aquaporin NIP4-1)
- LOC123074359 (aquaporin TIP4-4)
- LOC123076179 (aquaporin NIP1-2)
- LOC123076353 (aquaporin NIP3-3-like)
- LOC123081046 (probable aquaporin TIP1-2)
- LOC123082530 (aquaporin PIP2-5-like)
- LOC123085719 (aquaporin SIP2-1)
- LOC123086318 (aquaporin SIP1-1)
- LOC123087263 (probable aquaporin PIP2-7)
- LOC123089630 (aquaporin PIP2-5-like)
- LOC123091719 (aquaporin SIP1-1)
- LOC123093495 (aquaporin TIP1-1)
- LOC123093790 (probable aquaporin TIP4-1)
- LOC123096699 (aquaporin SIP1-1)
- LOC123097163 (aquaporin NIP3-3-like)
- LOC123097628 (aquaporin SIP2-1)
- LOC123099023 (probable aquaporin TIP4-1)
- LOC123100648 (aquaporin PIP2-3-like)
- LOC123102672 (aquaporin PIP2-6)
- LOC123103482 (aquaporin PIP1-5)
- LOC123104682 (aquaporin NIP1-3)
- LOC123105964 (probable aquaporin TIP4-1)
- LOC123107567 (probable aquaporin PIP2-7)
- LOC123108425 (aquaporin NIP3-3)
- LOC123108452 (aquaporin PIP2-3)
- LOC123111686 (aquaporin PIP1-5)
- LOC123112894 (probable aquaporin PIP2-7)
- LOC123114492 (aquaporin PIP2-5)
- LOC123114513 (aquaporin PIP2-2)
- LOC123116766 (aquaporin NIP1-3)
- LOC123117899 (aquaporin PIP2-5-like)
- LOC123120564 (aquaporin TIP3-1)
- LOC123122408 (probable aquaporin PIP2-7)
- LOC123124480 (aquaporin PIP2-6)
- LOC123124695 (aquaporin PIP1-5)
- LOC123124972 (aquaporin NIP3-1)
- LOC123126226 (aquaporin PIP2-5-like)
- LOC123126309 (aquaporin PIP2-5-like)
- LOC123126313 (aquaporin PIP2-2-like)
- LOC123127707 (probable aquaporin PIP2-2)
- LOC123127916 (aquaporin PIP1-1)
- LOC123128380 (aquaporin NIP2-1)
- LOC123129089 (aquaporin PIP1-5)
- LOC123129091 (aquaporin PIP1-5)
- LOC123130232 (aquaporin NIP3-3-like)
- LOC123130765 (probable aquaporin TIP2-1)
- LOC123131966 (aquaporin PIP2-5)
- LOC123133614 (aquaporin NIP3-3)
- LOC123133669 (aquaporin PIP2-5-like)
- LOC123134838 (aquaporin PIP1-3/PIP1-4-like)
- LOC123137541 (probable aquaporin PIP2-2)
- LOC123137719 (aquaporin PIP1-1)
- LOC123138237 (aquaporin NIP2-1)
- LOC123139985 (aquaporin PIP1-5)
- LOC123139986 (aquaporin PIP1-5)
- LOC123141056 (aquaporin PIP2-5)
- LOC123142290 (aquaporin NIP3-3-like)
- LOC123144885 (probable aquaporin PIP2-2)
- LOC123145007 (aquaporin PIP1-1)
- LOC123145042 (probable aquaporin TIP2-1)
- LOC123146259 (aquaporin PIP1-5)
- LOC123146261 (aquaporin PIP1-5)
- LOC123149807 (aquaporin NIP1-3)
- LOC123150584 (probable aquaporin PIP2-7)
- LOC123150936 (aquaporin NIP1-1)
- LOC123151130 (aquaporin NIP2-2)
- LOC123151890 (aquaporin NIP1-4-like)
- LOC123154884 (aquaporin NIP3-2)
- LOC123155743 (aquaporin NIP1-4-like)
- LOC123157224 (aquaporin NIP3-2-like)
- LOC123158876 (aquaporin PIP2-5)
- LOC123159053 (aquaporin PIP2-5-like)
- LOC123159662 (aquaporin NIP1-1)
- LOC123159910 (probable aquaporin PIP2-1)
- LOC123160121 (probable aquaporin PIP2-7)
- LOC123160605 (aquaporin NIP2-2)
- LOC123161128 (aquaporin NIP1-3)
- LOC123163821 (aquaporin NIP3-2)
- LOC123163960 (aquaporin NIP1-4-like)
- LOC123164565 (aquaporin NIP1-3)
- LOC123166859 (probable aquaporin PIP2-7)
- LOC123167298 (aquaporin NIP1-1)
- LOC123168070 (probable aquaporin TIP3-1)
- LOC123172315 (aquaporin NIP4-1)
- LOC123181293 (aquaporin NIP3-1)
- LOC123185875 (aquaporin TIP2-3)
- LOC123185876 (probable aquaporin TIP5-1)
- LOC123188198 (aquaporin PIP2-1)
- LOC123189827 (probable aquaporin TIP3-2)
- LOC123189869 (aquaporin PIP2-5)
- LOC123190082 (aquaporin PIP1-3/PIP1-4)
- LOC543267 (aquaporin TIP1-1)
- LOC543268 (probable aquaporin TIP2-2)
- TraesCS2B03G1102300
- TraesCS3A03G1009600
- TraesCS4B03G0060500
- TraesCS4B03G0500200
- TraesCS4D03G0725100
- TraesCS5D03G0784500

Anion channel (37):
LOC123054121, LOC123057574, LOC123058158, LOC123058215, LOC123061527, LOC123064319, LOC123065207, LOC123065280, LOC123069829, LOC123070169, LOC123073654, LOC123074343, LOC123074405, LOC123078604, LOC123082423, LOC123082432, LOC123089625, LOC123097486, LOC123100326, LOC123100417, LOC123100428, LOC123109972, LOC123148605, LOC123161260, LOC123166838,
LOC123176614, LOC123178020, LOC123178031, LOC123178044, LOC123182675, LOC123182692, LOC123183291, LOC123183292, LOC123190013, TraesCS1A03G1030300, TraesCS1B03G1221400, TraesCS2B03G1060400

Anion channel (24):
- LOC123167311 (aluminum-activated malate transporter 10)
- LOC543388 (ALMT1)
- LOC123150424 (aluminum-activated malate transporter 9)
- LOC123185828 (aluminum-activated malate transporter 10-like)
- TraesCS3A03G0341100
- LOC123185475 (aluminum-activated malate transporter 1-like)
- LOC123049732 (aluminum-activated malate transporter 10-like)
- LOC123181430 (aluminum-activated malate transporter 12)
- LOC123045428 (aluminum-activated malate transporter 1-like)
- LOC123155832 (aluminum-activated malate transporter 4)
- LOC123123342 (aluminum-activated malate transporter 12)
- LOC123151459 (aluminum-activated malate transporter 10)
- LOC123130784 (aluminum-activated malate transporter 10)
- LOC123049787 (aluminum-activated malate transporter 12)
- LOC123141636 (aluminum-activated malate transporter 10)
- LOC123156551 (aluminum-activated malate transporter 9)
- LOC123053265 (aluminum-activated malate transporter 1-like)
- LOC123134292 (aluminum-activated malate transporter 10)
- LOC123150021 (aluminum-activated malate transporter 9)
- LOC123158044 (aluminum-activated malate transporter 10)
- LOC123165159 (aluminum-activated malate transporter 9)
- LOC123134469 (aluminum-activated malate transporter 5)
- LOC123163773 (aluminum-activated malate transporter 9)
- LOC123041770 (aluminum-activated malate transporter 10-like)

Copper cation channel (12):
LOC123188205 LOC123074815 LOC123049107 LOC123124804 LOC123041386 LOC123107058 TraesCS5B03G0557600 TraesCS3B03G0864800 LOC123062192 LOC123049373 LOC123041104 LOC123189170

Magnesium cation transporter (3):
- LOC123110722 (membrane magnesium transporter)
- LOC123119722 (membrane magnesium transporter)
- LOC123102534 (membrane magnesium transporter)

Calcium-dependent anion channel (3):
- LOC123061761 (anoctamin-like protein Os01g0706700)
- LOC123070416 (anoctamin-like protein Os01g0706700)
- LOC123078857 (anoctamin-like protein Os01g0706700)

MCU calcium uniporter complex (23):
LOC123045951 LOC123047176 LOC123053818 LOC123071191 LOC123079554 LOC123084255 LOC123084257 LOC123086425 LOC123091574 LOC123095039 LOC123096525 LOC123100124 LOC123103136 LOC123111332 LOC123123028 LOC123127789 LOC123137453 LOC123144809 LOC123154799 LOC123181216 LOC123189686 TraesCS3A03G0813200 TraesCS7A03G0240700

Fluoride anion export channel (3):
LOC123128118, LOC123181640, LOC123052012

Mechanosensitive ion channel (3):
- LOC123061149 (piezo-type mechanosensitive ion channel homolog)
- LOC123069753 (piezo-type mechanosensitive ion channel homolog)
- LOC123078219 (piezo-type mechanosensitive ion channel homolog)

VIC superfamily (108):
LOC123043410, LOC123045571, LOC123047149, LOC123049539, LOC123053414, LOC123054962, LOC123056925, LOC123058439, LOC123058584, LOC123060649, LOC123061524, LOC123061792, LOC123061888, LOC123062255, LOC123062744, LOC123065683, LOC123069246, LOC123070226, LOC123070470, LOC123071011, LOC123071565, LOC123074619, LOC123077755, LOC123078669, LOC123078891,
LOC123078987, LOC123079212, LOC123079385, LOC123079901, LOC123082182, LOC123082469, LOC123087666, LOC123088010, LOC123090568, LOC123094553, LOC123097629, LOC123099341, LOC123099626, LOC123103459, LOC123104801, LOC123105083, LOC123107106, LOC123107771, LOC123111662, LOC123112125, LOC123113086, LOC123113374, LOC123114277, LOC123116916, LOC123117557,
LOC123121142, LOC123122604, LOC123122717, LOC123122863, LOC123122891, LOC123123756, LOC123124868, LOC123127451, LOC123127610, LOC123128504, LOC123128705, LOC123128706, LOC123129627, LOC123132598, LOC123134249, LOC123134325, LOC123135790, LOC123136710, LOC123137377, LOC123138378, LOC123138893, LOC123138908, LOC123138912, LOC123141545, LOC123141975,
LOC123144191, LOC123144515, LOC123144720, LOC123145634, LOC123145832, LOC123147927, LOC123148903, LOC123149651, LOC123149652, LOC123149653, LOC123156071, LOC123156089, LOC123157751, LOC123159285, LOC123159686, LOC123161012, LOC123163863, LOC123164495, LOC123165680, LOC123167084, LOC123168377, LOC123169657, LOC123176146, LOC123180822, LOC123182110,
LOC123182526, LOC123185637, LOC123189318, LOC123190813, LOC542848, LOC543074, TraesCS3B03G0711100, TraesCS5B03G0985600

CorA family (33):
- LOC123078738 (uncharacterized LOC123078738)
- LOC123079894 (magnesium transporter MRS2-E)
- LOC123065426 (uncharacterized LOC123065426)
- LOC123127372 (putative magnesium transporter MRS2-G)
- LOC123051446 (putative magnesium transporter MRS2-G)
- LOC123079895 (magnesium transporter MRS2-E)
- LOC123061422 (uncharacterized LOC123061422)
- LOC123147461 (uncharacterized LOC123147461)
- LOC123087266 (magnesium transporter MRS2-A, chloroplastic)
- LOC123053803 (magnesium transporter MRS2-C)
- LOC123080184 (magnesium transporter MRS2-F)
- LOC123061665 (uncharacterized LOC123061665)
- LOC123104978 (magnesium transporter MRS2-I)
- LOC123095706 (magnesium transporter MRS2-A, chloroplastic)
- LOC123181571 (putative magnesium transporter MRS2-G)
- LOC123090689 (magnesium transporter MRS2-A, chloroplastic)
- TraesCS7B03G1115300
- LOC123062739 (magnesium transporter MRS2-E)
- LOC123070288 (uncharacterized LOC123070288)
- LOC123062738 (magnesium transporter MRS2-E)
- LOC123168580 (uncharacterized LOC123168580)
- LOC123171395 (magnesium transporter MRS2-B)
- LOC123122784 (magnesium transporter MRS2-I)
- LOC123113268 (magnesium transporter MRS2-I)
- LOC123153773 (magnesium transporter MRS2-B)
- LOC123189663 (magnesium transporter MRS2-C)
- LOC123071561 (magnesium transporter MRS2-E)
- LOC123045937 (magnesium transporter MRS2-C)
- LOC123062988 (magnesium transporter MRS2-F)
- LOC123071559 (magnesium transporter MRS2-E)
- LOC123071875 (magnesium transporter MRS2-F)
- TraesCS3D03G0518600
- LOC123157453 (uncharacterized LOC123157453)

AMT family (21):
LOC123082745, LOC123079904, LOC123125555, LOC543453, LOC123053879, LOC543133, LOC123144848, LOC123066006, LOC100037530, LOC123182330, LOC123079638, LOC123058850, LOC123137496, LOC123059754, LOC123107831, LOC123114200, LOC123071292, LOC123113318, LOC123058748, LOC123058849, LOC543398

Mechanosensitive ion channel (30):
- LOC123110128 (mechanosensitive ion channel protein 2, chloroplastic)
- LOC123137669 (mechanosensitive ion channel protein 6)
- LOC123108353 (mechanosensitive ion channel protein 6-like)
- LOC123127956 (mechanosensitive ion channel protein 6)
- LOC123164896 (mechanosensitive ion channel protein 2, chloroplastic)
- LOC123189993 (mechanosensitive ion channel protein 1, mitochondrial)
- LOC123100552 (mechanosensitive ion channel protein 6-like)
- LOC123149433 (mechanosensitive ion channel protein 10)
- LOC123156987 (mechanosensitive ion channel protein 10)
- LOC123054104 (mechanosensitive ion channel protein 1, mitochondrial)
- LOC123041781 (mechanosensitive ion channel protein 5)
- LOC123149035 (mechanosensitive ion channel protein 2, chloroplastic)
- LOC123119140 (mechanosensitive ion channel protein 2, chloroplastic)
- LOC123105905 (mechanosensitive ion channel protein 6)
- TraesCS5D03G0608500
- LOC123102015 (mechanosensitive ion channel protein 2, chloroplastic)
- LOC123185785 (mechanosensitive ion channel protein 5)
- LOC123156963 (mechanosensitive ion channel protein 2, chloroplastic)
- LOC123112333 (mechanosensitive ion channel protein 5)
- LOC123185846 (mechanosensitive ion channel protein 5)
- LOC123089496 (mechanosensitive ion channel protein 6-like)
- LOC123093724 (mechanosensitive ion channel protein 6)
- LOC123104108 (mechanosensitive ion channel protein 5)
- LOC123151840 (mechanosensitive ion channel protein 1, mitochondrial)
- LOC123049749 (mechanosensitive ion channel protein 5-like)
- LOC123098969 (mechanosensitive ion channel protein 6)
- LOC123179881 (mechanosensitive ion channel protein 5-like)
- LOC123165037 (mechanosensitive ion channel protein 10)
- LOC123046232 (mechanosensitive ion channel protein 1, mitochondrial)
- LOC123145053 (mechanosensitive ion channel protein 6)

Mechanosensitive cation channel (2):
LOC123093199, LOC123098462

Calcium-permeable channel (42):
LOC123066633, LOC123078308, LOC123052861, LOC123076847, LOC123181501, LOC123119111, LOC123045010, LOC123188859, LOC123098929, LOC123050782, LOC123101990, LOC123187083, LOC123095967, LOC123090635, LOC123045103, LOC123119610, LOC123087303, LOC123094394, LOC123090648, LOC123126493, LOC123087023, LOC123069906, LOC123102411, LOC123179932, LOC123075652,
LOC123110104, LOC123179988, LOC123105868, LOC123110587, LOC123101989, LOC123095665, LOC123188748, LOC123186632, LOC123093685, LOC123054687, LOC123119110, LOC123059823, LOC123181914, LOC123110105, LOC123052940, LOC123092662, LOC123104160

Chloride anion channel (2):
- LOC123093879 (UPF0187 protein At3g61320, chloroplastic)
- LOC123106059 (UPF0187 protein At3g61320, chloroplastic)

Ligand-gated cation channel (94):
- LOC123044659 (glutamate receptor 3.4)
- LOC123045151 (glutamate receptor 3.5)
- LOC123050052 (glutamate receptor 2.7)
- LOC123051050 (glutamate receptor 2.8)
- LOC123052536 (glutamate receptor 3.4)
- LOC123052979 (glutamate receptor 3.4)
- LOC123059844 (glutamate receptor 2.7)
- LOC123067785 (glutamate receptor 3.5)
- LOC123101353 (glutamate receptor 2.9)
- LOC123103803 (glutamate receptor 2.9)
- LOC123103804 (glutamate receptor 2.8)
- LOC123103805 (glutamate receptor 2.8)
- LOC123103806 (glutamate receptor 2.8)
- LOC123103815 (glutamate receptor 2.8-like)
- LOC123106493 (glutamate receptor 2.8-like)
- LOC123112035 (glutamate receptor 2.9)
- LOC123112036 (glutamate receptor 2.9)
- LOC123112038 (glutamate receptor 2.8)
- LOC123112039 (glutamate receptor 2.8-like)
- LOC123112053 (glutamate receptor 2.8)
- LOC123114854 (glutamate receptor 2.8-like)
- LOC123115642 (glutamate receptor 2.8-like)
- LOC123116205 (glutamate receptor 2.7)
- LOC123116206 (glutamate receptor 2.9-like)
- LOC123116208 (glutamate receptor 2.7-like)
- LOC123120579 (glutamate receptor 2.7)
- LOC123120581 (glutamate receptor 2.9-like)
- LOC123121580 (glutamate receptor 2.9)
- LOC123121581 (glutamate receptor 2.8)
- LOC123121582 (glutamate receptor 2.7)
- LOC123121583 (glutamate receptor 2.8)
- LOC123121587 (glutamate receptor 2.8)
- LOC123124274 (glutamate receptor 2.8)
- LOC123124831 (glutamate receptor 2.7)
- LOC123124834 (glutamate receptor 2.8)
- LOC123124991 (glutamate receptor 2.8-like)
- LOC123128691 (glutamate receptor 2.7)
- LOC123128695 (glutamate receptor 2.8)
- LOC123130119 (glutamate receptor 3.1)
- LOC123131786 (glutamate receptor 3.1-like)
- LOC123131787 (glutamate receptor 3.1)
- LOC123131797 (glutamate receptor 3.1)
- LOC123133406 (glutamate receptor 3.1-like)
- LOC123134768 (glutamate receptor 2.8)
- LOC123135661 (glutamate receptor 3.1-like)
- LOC123135665 (glutamate receptor 3.1)
- LOC123135677 (glutamate receptor 3.1)
- LOC123138882 (glutamate receptor 2.8-like)
- LOC123145393 (glutamate receptor 3.5)
- LOC123145821 (glutamate receptor 2.8)
- LOC123145825 (glutamate receptor 2.8)
- LOC123147016 (glutamate receptor 2.9)
- LOC123147600 (glutamate receptor 2.9-like)
- LOC123149024 (glutamate receptor 3.5)
- LOC123150727 (glutamate receptor 2.8-like)
- LOC123150877 (glutamate receptor 2.8)
- LOC123153134 (glutamate receptor 2.7)
- LOC123153433 (glutamate receptor 2.7-like)
- LOC123154263 (uncharacterized LOC123154263)
- LOC123156334 (glutamate receptor 3.5)
- LOC123157647 (glutamate receptor 2.9-like)
- LOC123157648 (glutamate receptor 2.9)
- LOC123157650 (glutamate receptor 2.8)
- LOC123157651 (glutamate receptor 2.8-like)
- LOC123157653 (glutamate receptor 2.8-like)
- LOC123158050 (glutamate receptor 2.7)
- LOC123159731 (glutamate receptor 2.8)
- LOC123160941 (glutamate receptor 2.8)
- LOC123162901 (glutamate receptor 2.8-like)
- LOC123163033 (glutamate receptor 2.8)
- LOC123164237 (glutamate receptor 3.5)
- LOC123167567 (glutamate receptor 2.8)
- LOC123183054 (glutamate receptor 3.5)
- LOC123188413 (glutamate receptor 3.5)
- LOC123188800 (glutamate receptor 3.5)
- TraesCS2A03G1075700
- TraesCS2B03G1205200
- TraesCS2D03G1019100
- TraesCS5A03G0563300
- TraesCS5A03G0563900
- TraesCS5A03G0645400
- TraesCS5B03G0574700
- TraesCS5B03G0576400
- TraesCS5D03G0529300
- TraesCS5D03G0531400
- TraesCS5D03G0611800
- TraesCS6B03G1076800
- TraesCS6B03G1226300
- TraesCS7A03G0358500
- TraesCS7A03G0358800
- TraesCS7A03G0358900
- TraesCS7B03G0156000
- TraesCS7D03G0347000
- TraesCSU03G0151600

MapMan bin: Solute transport > channels
Identifier: 24.3
Parent bin: Solute transport
Child terms with annotated genes: Solute transport > channels > MIP family (132); Solute transport > channels > anion channel (SLAC) (37); Solute transport > channels > anion channel (QUAC/ALMT) (24); Solute transport > channels > copper cation channel (COPT) (12); Solute transport > channels > magnesium cation transporter (MMgT) (3); Solute transport > channels > calcium-dependent anion channel (Ca-ClC) (3); Solute transport > channels > MCU calcium uniporter complex (23); Solute transport > channels > fluoride anion export channel (FEX) (3); Solute transport > channels > mechanosensitive ion channel (Piezo) (3); Solute transport > channels > VIC superfamily (108); Solute transport > channels > CorA family (33); Solute transport > channels > AMT family (21); Solute transport > channels > mechanosensitive ion channel (MSL) (30); Solute transport > channels > mechanosensitive cation channel (MCA) (2); Solute transport > channels > calcium-permeable channel (OSCA) (42); Solute transport > channels > chloride anion channel (VCCN) (2); Solute transport > channels > ligand-gated cation channel (GLR) (94)
